Organism: Rattus norvegicus (translated from human by orthology)
Evidence: text mining, prediction, high-throughput screens or automatic expansion of pathway diagrams; not curated as such by hand

Text-mined or predicted regulation:
Transcription factors without a cited paper, each regulates transcription of [this gene product]: A0A8I5ZMQ8, E2f4, Foxp1 [PAZAR, DoRothEA confidence D]; A6IQQ6, Elf5, Elk1, Six5 [ReMap, DoRothEA confidence D]; A6JCE7 [ARACNe-GTEx, ReMap, DoRothEA confidence C]; A6JL60, Egr1, Fosl1, Zfp263 [ENCODE-proximal]

Target: Zfp646
Identifier: A0A0G2KA68